Oxidoreductases: acting on a sulfur group of donors (EC 1.8) in the metabolic network seed_Seed196627_4 of Corynebacterium glutamicum (strain ATCC 13032 / DSM 20300 / JCM 1318 / BCRC 11384 / CCUG 27702 / LMG 3730 / NBRC 12168 / NCIMB 10025 / NRRL B-2784 / 534)

- Dihydrolipoamide:NAD+ oxidoreductase (rxn01241): (R)-lipoamide + NADH + H(+) <=> (R)-dihydrolipoamide + NAD(+) [cytoplasm]. Genes: peg.301 or peg.403. EC 1.8.1.4
- sulphite reductase (rxn05902): hydrogen sulfide + 3 an oxidized ferredoxin [iron-sulfur] cluster + 3 H2O <=> 3 a reduced ferredoxin [iron-sulfur] cluster + sulfite [cytoplasm]. Genes: peg.1899. EC 1.8.7.1
- dihydrolipoylprotein:NAD+ oxidoreductase (rxn06493): NADH + Lipoylprotein <=> NAD(+) + Dihydrolipolprotein [cytoplasm]. Genes: peg.301 or peg.403. EC 1.8.1.4
- adenosine 3',5'-bisphosphate,sulfite:oxidized-thioredoxin oxidoreductase (3'-phosphoadenosine-5'-phosphosulfate -forming) (rxn05239): 3'-phosphoadenylyl sulfate + Thioredoxin => adenosine 3',5'-bisphosphate + sulfite + trdox [cytoplasm]. Genes: peg.1898. EC 1.8.4.8
- NADPH:oxidized-thioredoxin oxidoreductase (rxn05289): NADP(+) + Thioredoxin <=> NADPH + trdox [cytoplasm]. Genes: peg.306 or peg.2984. EC 1.8.1.9
- AMP,sulfite:thioredoxin-disulfide oxidoreductase(adenosine-5'-phosphosulfate-forming) (rxn05256): adenosine 5'-phosphosulfate + Thioredoxin => AMP + sulfite + trdox [cytoplasm]. Genes: peg.1898. EC 1.8.4.10
- L-methionine:oxidized-thioredoxin S-oxidoreductase (rxn06077): L-methionine S-oxide + Thioredoxin <=> trdox + L-methionine + H2O [cytoplasm]. Genes: peg.2825. EC 1.8.4.13, 1.8.4.14
